MapMan bin: Lipid metabolism > lipid degradation > fatty acid degradation > alternative beta-oxidation > monofunctional enoyl-CoA hydratase
Species: Brassica napus
Database: MapMan bin assignment (PLAZA 5.0)
Identifier: 5.7.3.3.1
Parent bin: Lipid metabolism > lipid degradation > fatty acid degradation > alternative beta-oxidation

Genes assigned to this bin (2):
- A07p41720
- C06p50100
